A KEGG organism pathway
Organism: Lapidilactobacillus dextrinicus (Prokaryotes > Bacteria > Bacilli > Lapidilactobacillus)
Projected from a reference pathway through KEGG orthologs, so not all of it need apply to this organism.
Only part of this genome's gene assignments is listed here.

Genes
ligA (LH506_01480): NAD-dependent DNA ligase LigA [K01972; EC 6.5.1.2]
polA (LH506_06750): DNA polymerase I [K02335; EC 2.7.7.7]
pcrA (LH506_01475): DNA helicase PcrA [K03657; EC 5.6.2.4]
LH506_02095: AAA family ATPase [K03657; EC 5.6.2.4]
LH506_02550: AAA family ATPase [K03657; EC 5.6.2.4]
uvrA (LH506_01085): excinuclease ABC subunit UvrA [K03701]
uvrB (LH506_01080): excinuclease ABC subunit B [K03702]
uvrC (LH506_05845): excinuclease ABC subunit C [K03703]
mfd (LH506_02780): transcription-repair coupling factor [K03723; EC 5.6.2.4]
LH506_08650: ATP-dependent DNA helicase [K10844; EC 5.6.2.3]

The pathway described above: Nucleotide excision repair - Lapidilactobacillus dextrinicus
KEGG pathway ldx03420
Class: Genetic Information Processing > Replication and repair
